# cGMP-PKG signaling pathway - Ochotona princeps (American pika)
KEGG pathway opi04022
Organism: Ochotona princeps (American pika) (Eukaryotes > Animals > Mammals > Lagomorpha)
Genes are placed on KEGG's reference pathway by orthology. The organism may not use every step.
Class: Environmental Information Processing > Signal transduction

[Interactions and regulation (reference wiring, genes placed by orthology)]
  Key: -> activation, -| inhibition, => induced expression, =| repressed expression, --- binding, -+- dissociation, ..> indirect effect, -/- lost interaction, ... state change.
  AGTR1 group (AGTR1, EDNRA, EDNRB, ADRA1A, ADRA1B, ADRA1D, ADRA2A, ADRA2B) -> GNA11/101517012 [GNAQ]; GNA12/GNA13
  AGTR1 group -> TRPC6 (indirect effect)
  GNA11/101517012 [GNAQ] -> PLCB3 group (PLCB3, PLCB1, PLCB4, PLCB2)
  PLCB3 group -> D-myo-Inositol 1,4,5-trisphosphate
  D-myo-Inositol 1,4,5-trisphosphate -> ITPR1/ITPR2/ITPR3
  GNA12/GNA13 -> RHOA/101535305 [RHOA] (indirect effect)
  RHOA/101535305 [RHOA] -> ROCK1/ROCK2
  ROCK1/ROCK2 -| PPP1CB group (PPP1CB, PPP1CA, PPP1CC, PPP1R12A) (phosphorylation)
  PPP1CB group -| MYL9 (phosphorylation)
  PPP3CC group (PPP3CC, PPP3CB, PPP3CA, PPP3R1, PPP3R2) -> NFATC1 group (NFATC1, NFATC2, NFATC3, NFATC4) (dephosphorylation)
  NFATC1 group --- MEF2A group (MEF2A, MEF2B, MEF2C, MEF2D); the complex of GATA4 + SRF
  NFATC1 group => NPPB; TRPC6
  Calcium cation -> CALM1 group (CALM1, CALM3, CALML4, CALM2, CALML5, CALML3)
  CALM1 group -> MYLK3 group (MYLK3, MYLK, MYLK2, MYLK4)
  MYLK3 group -> MYL9 (phosphorylation)
  NPPA -> NPR1
  NPR1 -> 3',5'-Cyclic GMP
  3',5'-Cyclic GMP -> PRKG1/PRKG2; CNGA1/CNGB1; PDE2A
  3',5'-Cyclic GMP -| PDE3A/PDE3B
  PRKG1/PRKG2 -> SLC8A3/SLC8A2/SLC8A1; ATP1A1 group (ATP1A1, ATP1A3, ATP1A2, ATP1B3, ATP1B4, ATP1B2, ATP1B1, 101529874 [ATP1A]); ATP2B3 group (ATP2B3, ATP2B4, ATP2B2, ATP2B1)
  PRKG1/PRKG2 -> PRKCE (indirect effect)
  PRKG1/PRKG2 -> KCNMA1 group (KCNMA1, KCNU1, KCNMB1, KCNMB2, KCNMB3, KCNMB4); RGS2; GTF2I; IRAG1; PLN; CREB1 group (CREB1, ATF2, ATF4, CREB3L4, CREB3L2, CREB3L1, CREB3, CREB3L3, CREB5, ATF6B); BAD; VASP; RAF1; PPP1CB group (phosphorylation)
  PRKG1/PRKG2 -| TRPC6; CACNA1C group (CACNA1C, CACNA1D, CACNA1F, CACNA1S); PLCB3 group (phosphorylation)
  RGS2 -| GNA11/101517012 [GNAQ] (indirect effect)
  KCNMA1 group -| CACNA1C group
  IRAG1 -| ITPR1/ITPR2/ITPR3
  PLN --- ATP2A1/ATP2A2/ATP2A3
  PRKCE -> KCNJ8
  RAF1 -> MAP2K1/MAP2K2/105942099 [MAP2K2] (phosphorylation)
  MAP2K1/MAP2K2/105942099 [MAP2K2] -> MAPK3/101525427 [ERK] (phosphorylation)
  NPPB -> NPR1
  NPPC -> NPR2
  NPR2 -> 3',5'-Cyclic GMP
  ADCY1 group (ADCY1, ADCY2, ADCY3, ADCY4, ADCY5, ADCY6, ADCY7, ADCY8, ADCY9) -> 3',5'-Cyclic AMP
  Hydrogen peroxide -> PRKCE (indirect effect)
  PRKCE -| VDAC1 group (VDAC1, VDAC2, VDAC3, SLC25A31, SLC25A5, SLC25A4, PPIF, 101518154 [VDAC2], 101523520 [SLC25A4S])
  INS -> INSR
  INSR -> IRS1 group (IRS1, IRS2, IRS4, 101525112 [IRS3])
  IRS1 group -> PIK3CG/PIK3R5/PIK3R6
  PIK3CG/PIK3R5/PIK3R6 -> AKT1/AKT3/AKT2
  AKT1/AKT3/AKT2 -> NOS3 (phosphorylation)
  NOS3 -> Nitric oxide
  Nitric oxide -> GUCY1A1 group (GUCY1A1, GUCY1A2, GUCY1B1, 101526285 [GUCY1B])
  GUCY1A1 group -> 3',5'-Cyclic GMP
  KNG1 -> BDKRB2
  BDKRB2 -> GNAI1/GNAI3/GNAI2
  GNAI1/GNAI3/GNAI2 -> PIK3CG/PIK3R5/PIK3R6
  Adenosine -> ADORA1/ADORA3
  ADORA1/ADORA3 -> GNAI1/GNAI3/GNAI2
  OPRD1 -> GNAI1/GNAI3/GNAI2
  ADRB1/ADRB2/ADRB3 -> GNAI1/GNAI3/GNAI2
  GNAI1/GNAI3/GNAI2 -> NOS3

[Genes]
  MYLK3 (101517477): myosin light chain kinase 3 [K00907; EC 2.7.11.18]
  MYLK (101526040): myosin light chain kinase, smooth muscle isoform X1 [K00907; EC 2.7.11.18]
  MYLK2 (101526659): myosin light chain kinase 2, skeletal/cardiac muscle [K00907; EC 2.7.11.18]
  MYLK4 (101526925): myosin light chain kinase family member 4 [K00907; EC 2.7.11.18]
  ATP1A1 (101525499): sodium/potassium-transporting ATPase subunit alpha-1 isoform X1 [K01539; EC 7.2.2.13]
  ATP1A3 (101527265): sodium/potassium-transporting ATPase subunit alpha-3 isoform X1 [K01539; EC 7.2.2.13]
  ATP1A2 (101529459): sodium/potassium-transporting ATPase subunit alpha-2 isoform X1 [K01539; EC 7.2.2.13]
  101529874: sodium/potassium-transporting ATPase subunit alpha-4 [K01539; EC 7.2.2.13]
  ATP1B3 (101519981): sodium/potassium-transporting ATPase subunit beta-3 [K01540]
  ATP1B4 (101526976): protein ATP1B4 isoform X1 [K01540]
  ATP1B2 (101528092): sodium/potassium-transporting ATPase subunit beta-2 [K01540]
  ATP1B1 (101531594): sodium/potassium-transporting ATPase subunit beta-1 [K01540]
  BAD (101534340): bcl2-associated agonist of cell death [K02158]
  CALM1 (101516106): calmodulin-1 isoform X1 [K02183]
  CALM3 (101516467): calmodulin-3 [K02183]
  CALML4 (101519171): calmodulin-like protein 4 [K02183]
  CALM2 (101522293): calmodulin-2 isoform X1 [K02183]
  CALML5 (101529054): calmodulin-like protein 5 [K02183]
  CALML3 (101529298): calmodulin-like protein 3 [K02183]
  GTF2I (101523770): general transcription factor II-I [K03121]
  KNG1 (101534400): LOW QUALITY PROTEIN: kininogen-1 [K03898]
  BDKRB2 (101529531): B2 bradykinin receptor [K03916]
  ADRA1A (101525165): alpha-1A adrenergic receptor [K04135]
  ADRA1B (101523367): alpha-1B adrenergic receptor [K04136]
  ADRA1D (101517429): alpha-1D adrenergic receptor [K04137]
  ADRA2A (101527118): alpha-2A adrenergic receptor [K04138]
  ADRA2B (101532634): alpha-2B adrenergic receptor [K04139]
  ADRB1 (101519586): beta-1 adrenergic receptor [K04141]
  ADRB2 (101520586): beta-2 adrenergic receptor [K04142]
  ADRB3 (101516551): beta-3 adrenergic receptor [K04143]
  AGTR1 (101531941): type-1 angiotensin II receptor [K04166]
  EDNRA (101520268): endothelin-1 receptor isoform X1 [K04197]
  EDNRB (101534431): endothelin receptor type B [K04198]
  OPRD1 (101526341): delta-type opioid receptor [K04213]
  ADORA1 (101532500): adenosine receptor A1 [K04265]
  ADORA3 (105941643): adenosine receptor A3 [K04268]
  GNA12 (101525794): guanine nucleotide-binding protein subunit alpha-12 isoform X1 [K04346]
  PPP3CC (101520360): serine/threonine-protein phosphatase 2B catalytic subunit gamma isoform [K04348; EC 3.1.3.16]
  PPP3CB (101525028): serine/threonine-protein phosphatase 2B catalytic subunit beta isoform isoform X2 [K04348; EC 3.1.3.16]
  PPP3CA (101532074): serine/threonine-protein phosphatase 2B catalytic subunit alpha isoform isoform X1 [K04348; EC 3.1.3.16]
  RAF1 (101534290): RAF proto-oncogene serine/threonine-protein kinase isoform X2 [K04366; EC 2.7.11.1]
  MAP2K1 (101533612): dual specificity mitogen-activated protein kinase kinase 1 [K04368; EC 2.7.12.2]
  MAP2K2 (101529486): dual specificity mitogen-activated protein kinase kinase 2 [K04369; EC 2.7.12.2]
  105942099: LOW QUALITY PROTEIN: dual specificity mitogen-activated protein kinase kinase 2-like [K04369; EC 2.7.12.2]
  101525427: mitogen-activated protein kinase 1 [K04371; EC 2.7.11.24]
  MAPK3 (101530701): mitogen-activated protein kinase 3 isoform X1 [K04371; EC 2.7.11.24]
  ATF4 (101521567): cyclic AMP-dependent transcription factor ATF-4 [K04374]
  SRF (101531270): serum response factor [K04378]
  NFATC1 (101518851): nuclear factor of activated T-cells, cytoplasmic 1 [K04446]
  ATF2 (101526116): cyclic AMP-dependent transcription factor ATF-2 isoform X1 [K04450]
  MEF2C (101532940): myocyte-specific enhancer factor 2C isoform X3 [K04454]
  AKT1 (101519021): RAC-alpha serine/threonine-protein kinase [K04456; EC 2.7.11.1]
  AKT3 (101525801): RAC-gamma serine/threonine-protein kinase isoform X1 [K04456; EC 2.7.11.1]
  AKT2 (101533296): RAC-beta serine/threonine-protein kinase [K04456; EC 2.7.11.1]
  RHOA (101525255): transforming protein RhoA isoform X1 [K04513]
  101535305: transforming protein RhoA-like isoform X1 [K04513]
  ROCK1 (101530829): rho-associated protein kinase 1 [K04514; EC 2.7.11.39]
  INS (101533865): insulin [K04526]
  INSR (101530887): insulin receptor [K04527; EC 2.7.10.1]
  GNAI1 (101516368): guanine nucleotide-binding protein G(i) subunit alpha-1 [K04630]
  GNAI3 (101525340): guanine nucleotide-binding protein G(i) subunit alpha [K04630]
  GNAI2 (101531957): guanine nucleotide-binding protein G(i) subunit alpha-2 [K04630]
  101517012: guanine nucleotide-binding protein G(q) subunit alpha [K04634]
  GNA11 (101518174): guanine nucleotide-binding protein subunit alpha-11 [K04635]
  GNA13 (101522146): guanine nucleotide-binding protein subunit alpha-13 isoform X1 [K04639]
  CACNA1C (101536063): voltage-dependent L-type calcium channel subunit alpha-1C isoform X1 [K04850]
  CACNA1D (101524545): voltage-dependent L-type calcium channel subunit alpha-1D isoform X1 [K04851]
  CACNA1F (101519864): voltage-dependent L-type calcium channel subunit alpha-1F isoform X1 [K04853]
  CACNA1S (101529015): voltage-dependent L-type calcium channel subunit alpha-1S [K04857]
  KCNMA1 (101521547): calcium-activated potassium channel subunit alpha-1 [K04936]
  KCNMB1 (101534799): calcium-activated potassium channel subunit beta-1 [K04937]
  KCNMB2 (101520116): calcium-activated potassium channel subunit beta-2 [K04938]
  KCNMB3 (101519205): calcium-activated potassium channel subunit beta-3 [K04939]
  KCNMB4 (101522464): calcium-activated potassium channel subunit beta-4 [K04941]
  CNGA1 (101534526): cGMP-gated cation channel alpha-1 [K04948]
  CNGB1 (101525264): cyclic nucleotide-gated cation channel beta-1 [K04952]
  ITPR1 (101524859): inositol 1,4,5-trisphosphate receptor type 1 [K04958]
  ITPR2 (101526097): inositol 1,4,5-trisphosphate receptor type 2 [K04959]
  ITPR3 (101516441): inositol 1,4,5-trisphosphate receptor type 3 isoform X2 [K04960]
  TRPC6 (101524796): short transient receptor potential channel 6 isoform X1 [K04969]
  KCNJ8 (101531605): ATP-sensitive inward rectifier potassium channel 8 [K05001]
  KCNU1 (101536222): LOW QUALITY PROTEIN: potassium channel subfamily U member 1 [K05274]
  SLC8A3 (101516653): sodium/calcium exchanger 3 isoform X3 [K05849]
  SLC8A2 (101533536): sodium/calcium exchanger 2 isoform X1 [K05849]
  SLC8A1 (101535274): sodium/calcium exchanger 1 isoform X1 [K05849]
  ATP2B3 (101518840): plasma membrane calcium-transporting ATPase 3 isoform X2 [K05850; EC 7.2.2.10]
  ATP2B4 (101519832): plasma membrane calcium-transporting ATPase 4 isoform X1 [K05850; EC 7.2.2.10]
  ATP2B2 (101531324): plasma membrane calcium-transporting ATPase 2 isoform X2 [K05850; EC 7.2.2.10]
  ATP2B1 (101535352): plasma membrane calcium-transporting ATPase 1 isoform X1 [K05850; EC 7.2.2.10]
  PLN (101531850): cardiac phospholamban [K05852]
  ATP2A1 (101528226): sarcoplasmic/endoplasmic reticulum calcium ATPase 1 isoform X1 [K05853; EC 7.2.2.10]
  ATP2A2 (101534415): sarcoplasmic/endoplasmic reticulum calcium ATPase 2 [K05853; EC 7.2.2.10]
  ATP2A3 (101534898): sarcoplasmic/endoplasmic reticulum calcium ATPase 3 [K05853; EC 7.2.2.10]
  PLCB3 (101520538): 1-phosphatidylinositol 4,5-bisphosphate phosphodiesterase beta-3 isoform X2 [K05858; EC 3.1.4.11]
  PLCB1 (101524349): 1-phosphatidylinositol 4,5-bisphosphate phosphodiesterase beta-1 isoform X1 [K05858; EC 3.1.4.11]
  PLCB4 (101524739): 1-phosphatidylinositol 4,5-bisphosphate phosphodiesterase beta-4 isoform X1 [K05858; EC 3.1.4.11]
  PLCB2 (101529337): 1-phosphatidylinositol 4,5-bisphosphate phosphodiesterase beta-2 [K05858; EC 3.1.4.11]
  VDAC1 (101526482): voltage-dependent anion-selective channel protein 1 [K05862]
  SLC25A31 (101522397): ADP/ATP translocase 4 [K05863]
  SLC25A5 (101522638): ADP/ATP translocase 2 [K05863]
  101523520: solute carrier family 25 (mitochondrial adenine nucleotide translocator), member 4/5/6/31 [K05863]
  SLC25A4 (101530424): ADP/ATP translocase 1 [K05863]
  CREB1 (101532574): cyclic AMP-responsive element-binding protein 1 isoform X1 [K05870]
  PPP3R1 (101516165): calcineurin subunit B type 1 isoform X1 [K06268]
  PPP3R2 (101517961): calcineurin subunit B type 2 [K06268]
  PPP1CB (101522201): serine/threonine-protein phosphatase PP1-beta catalytic subunit isoform X1 [K06269; EC 3.1.3.16]
  PPP1CA (101525073): serine/threonine-protein phosphatase PP1-alpha catalytic subunit isoform X1 [K06269; EC 3.1.3.16]
  PPP1CC (101533284): serine/threonine-protein phosphatase PP1-gamma catalytic subunit isoform X1 [K06269; EC 3.1.3.16]
  PPP1R12A (101529033): protein phosphatase 1 regulatory subunit 12A isoform X1 [K06270]
  VASP (101520387): vasodilator-stimulated phosphoprotein [K06274]
  IRS2 (101527103): insulin receptor substrate 2 [K07187]
  PRKG1 (101526065): cGMP-dependent protein kinase 1 isoform X1 [K07376; EC 2.7.11.12]
  ADCY1 (101533323): adenylate cyclase type 1 [K08041; EC 4.6.1.1]
  ADCY2 (101528674): adenylate cyclase type 2 [K08042; EC 4.6.1.1]
  ADCY3 (101529277): adenylate cyclase type 3 isoform X1 [K08043; EC 4.6.1.1]
  ADCY4 (101527552): adenylate cyclase type 4 isoform X2 [K08044; EC 4.6.1.1]
  ADCY5 (101526286): adenylate cyclase type 5 [K08045; EC 4.6.1.1]
  ADCY6 (101528764): adenylate cyclase type 6 isoform X1 [K08046; EC 4.6.1.1]
  ADCY7 (101519430): adenylate cyclase type 7 [K08047; EC 4.6.1.1]
  ADCY8 (101523667): adenylate cyclase type 8 isoform X1 [K08048; EC 4.6.1.1]
  ADCY9 (101517485): adenylate cyclase type 9 [K08049; EC 4.6.1.1]
  CREB5 (101534608): cyclic AMP-responsive element-binding protein 5 isoform X1 [K09047]
  CREB3L4 (101523446): cyclic AMP-responsive element-binding protein 3-like protein 4 isoform X1 [K09048]
  CREB3L2 (101531761): cyclic AMP-responsive element-binding protein 3-like protein 2 [K09048]
  CREB3L1 (101532689): cyclic AMP-responsive element-binding protein 3-like protein 1 [K09048]
  CREB3 (101532921): cyclic AMP-responsive element-binding protein 3 [K09048]
  CREB3L3 (101533371): cyclic AMP-responsive element-binding protein 3-like protein 3 [K09048]
  ATF6B (101517365): cyclic AMP-dependent transcription factor ATF-6 beta isoform X1 [K09049]
  GATA4 (101530909): GATA-binding protein 4 [K09183]
  MEF2A (101533917): myocyte-specific enhancer factor 2A isoform X1 [K09260]
  MEF2B (101528006): myocyte-specific enhancer factor 2B [K09261]
  MEF2D (101521240): myocyte-specific enhancer factor 2D [K09262]
  PPIF (101534950): peptidyl-prolyl cis-trans isomerase F, mitochondrial [K09565; EC 5.2.1.8]
  GUCY1A1 (101528575): guanylate cyclase soluble subunit alpha-1 isoform X1 [K12318; EC 4.6.1.2]
  GUCY1A2 (101531177): guanylate cyclase soluble subunit alpha-2 [K12318; EC 4.6.1.2]
  GUCY1B1 (101523301): guanylate cyclase soluble subunit beta-1 [K12319; EC 4.6.1.2]
  101526285: guanylate cyclase soluble subunit beta-2-like [K12319; EC 4.6.1.2]
  NPR1 (101521077): atrial natriuretic peptide receptor 1 [K12323; EC 4.6.1.2]
  NPR2 (101532437): atrial natriuretic peptide receptor 2 isoform X2 [K12324; EC 4.6.1.2]
  NPPA (101524664): natriuretic peptides A [K12334]
  NPPB (101524434): natriuretic peptide B [K12335]
  NPPC (101519569): natriuretic peptide C [K12336]
  IRAG1 (101527668): inositol 1,4,5-triphosphate receptor-associated 1 [K12337]
  MYL9 (101535284): myosin regulatory light polypeptide 9 isoform X1 [K12755]
  NOS3 (101520691): nitric oxide synthase, endothelial isoform X1 [K13242; EC 1.14.13.39]
  PDE3B (101521260): cGMP-inhibited 3',5'-cyclic phosphodiesterase B isoform X1 [K13296; EC 3.1.4.17]
  PDE5A (101517846): LOW QUALITY PROTEIN: cGMP-specific 3',5'-cyclic phosphodiesterase [K13762; EC 3.1.4.35]
  101518154: voltage-dependent anion-selective channel protein 2-like isoform X2 [K15040]
  VDAC2 (101532282): voltage-dependent anion-selective channel protein 2 [K15040]
  VDAC3 (101516372): voltage-dependent anion-selective channel protein 3 isoform X2 [K15041]
  IRS1 (101526197): insulin receptor substrate 1 [K16172]
  NFATC2 (101525829): LOW QUALITY PROTEIN: nuclear factor of activated T-cells, cytoplasmic 2 [K17332]
  NFATC3 (101536244): nuclear factor of activated T-cells, cytoplasmic 3 [K17333]
  NFATC4 (101527799): nuclear factor of activated T-cells, cytoplasmic 4 isoform X1 [K17334]
  ROCK2 (101533973): rho-associated protein kinase 2 [K17388; EC 2.7.11.39]
  101525112: insulin receptor substrate 1-like [K17445]
  IRS4 (101528328): LOW QUALITY PROTEIN: insulin receptor substrate 4 [K17446]
  PRKCE (101520570): protein kinase C epsilon type [K18050; EC 2.7.11.13]
  RGS2 (101519982): regulator of G-protein signaling 2 [K18154]
  PDE2A (101531675): cGMP-dependent 3',5'-cyclic phosphodiesterase [K18283; EC 3.1.4.17]
  PDE3A (101529313): cGMP-inhibited 3',5'-cyclic phosphodiesterase A [K19021; EC 3.1.4.17]
  PRKG2 (101534728): cGMP-dependent protein kinase 2 isoform X1 [K19477; EC 2.7.11.12]
  PIK3CG (101534593): phosphatidylinositol 4,5-bisphosphate 3-kinase catalytic subunit gamma isoform [K21289; EC 2.7.1.153]
  PIK3R5 (101520859): phosphoinositide 3-kinase regulatory subunit 5 [K21290]
  PIK3R6 (101533770): phosphoinositide 3-kinase regulatory subunit 6 [K21290]
